AGORA2 Pseudomonas mendocina NEB698: Nucleotide interconversion
Organism: Pseudomonas mendocina NEB698
49 reactions and 35 genes.
Reactions are grouped by the subsystem they have in other AGORA2 strains.

reaction | equation | compartment | EC | gene rule | PMID
ADK1: Adenylate Kinase | AMP + ATP <=> 2 ADP | cytoplasm | 2.7.4.3 | C7A17_RS04070 | -
ADK2: adenylate kinase (Inorganic triphosphate) | AMP + triphosphate(5-) <=> ADP + Diphosphate | cytoplasm | 2.7.4.3 | C7A17_RS04070 | -
ADNCYC: Adenylate Cyclase | ATP => 3,5-cyclic AMP(1-) + Diphosphate | cytoplasm | 4.6.1.1 | C7A17_RS08235 or C7A17_RS08640 or C7A17_RS21330 or C7A17_RS08235 or C7A17_RS08640 or C7A17_RS21330 | -
ADPRDP: ADPribose Diphosphatase | ADPribose + H2O => AMP + 2 H+ + alpha-D-Ribose 5-phosphate | cytoplasm | 3.6.1.13 | C7A17_RS06880 | -
ADSS: Adenylosuccinate Synthase | L-aspartate + GTP + IMP => N6-(1,2-Dicarboxyethyl)-AMP + GDP + 2 H+ + phosphate | cytoplasm | 6.3.4.4 | C7A17_RS06695 | -
AMPN: AMP nucleosidase | AMP + H2O => Adenine + alpha-D-Ribose 5-phosphate | cytoplasm | 3.2.2.4 | C7A17_RS05690 | -
PUNP1: Purine-Nucleoside Phosphorylase (Adenosine) | Adenosine + phosphate <=> Adenine + alpha-D-Ribose 1-phosphate | cytoplasm | 2.4.2.1 | C7A17_RS12645 | -
PUNP7: Purine-Nucleoside Phosphorylase (Xanthosine) | phosphate + xanthosine <=> alpha-D-Ribose 1-phosphate + Xanthine | cytoplasm | 2.4.2.-, 2.4.2.1 | C7A17_RS12645 | -
AP4AH: Ap4A hydrolase | P(1),P(4)-bis(5-adenosyl) tetraphosphate(4-) + H2O => 2 ADP + 2 H+ | cytoplasm | 3.6.1.41 | C7A17_RS13885 | -
BPNT: 3, 5-Bisphosphate Nucleotidase | H2O + adenosine 3,5-bismonophosphate(4-) => AMP + phosphate | cytoplasm | 3.1.3.7, 3.1.3.97 | C7A17_RS08015 | -
CYTK1: Cytidylate Kinase (CMP) | ATP + CMP <=> ADP + CDP | cytoplasm | 2.7.4.14, 2.7.4.25 | C7A17_RS21485 | -
NDPK3: Nucleoside-Diphosphate Kinase (ATP:CDP) | ATP + CDP <=> ADP + CTP | cytoplasm | 2.7.4.6 | C7A17_RS04490 | -
DCTPD2: dCTP deaminase | CTP + H2O + H+ => Ammonium + UTP | cytoplasm | 3.5.4.13 | C7A17_RS18960 | -
CTPS1: CTP Synthase (NH3) | ATP + Ammonium + UTP => ADP + CTP + 2 H+ + phosphate | cytoplasm | 6.3.4.2 | C7A17_RS19495 or C7A17_RS00685 | -
NDPK2: Nucleoside-Diphosphate Kinase (ATP:UDP) | ATP + UDP <=> ADP + UTP | cytoplasm | 2.7.4.6 | C7A17_RS04490 | -
RNDR3: Ribonucleoside-Diphosphate Reductase (CDP) | CDP + Reduced thioredoxin => dCDP + H2O + Oxidized thioredoxin | cytoplasm | 1.17.4.1 | C7A17_RS19235 or C7A17_RS19240 | -
CYTK2: Cytidylate Kinase (dCMP) | ATP + dCMP <=> ADP + dCDP | cytoplasm | 2.7.4.13, 2.7.4.14, 2.7.4.25 | C7A17_RS21485 | -
NDPK7: Nucleoside-Diphosphate Kinase (ATP:dCDP) | ATP + dCDP <=> ADP + dCTP | cytoplasm | 2.7.4.6 | C7A17_RS04490 | -
DCTPD: dCTP deaminase | dCTP + H2O + H+ => dUTP + Ammonium | cytoplasm | 3.5.4.13 | C7A17_RS18960 | -
NDPK6: Nucleoside-Diphosphate Kinase (ATP:dUDP) | ATP + dUDP <=> ADP + dUTP | cytoplasm | 2.7.4.6 | C7A17_RS04490 | -
DGK1: Deoxyguanylate Kinase (dGMP:ATP) | ATP + dGMP <=> ADP + dGDP | cytoplasm | 2.7.4.12, 2.7.4.13, 2.7.4.8 | C7A17_RS11750 or C7A17_RS20080 | -
NDPK5: Nucleoside-Diphosphate Kinase (ATP:dGDP) | ATP + dGDP <=> ADP + dGTP | cytoplasm | 2.7.4.6 | C7A17_RS04490 | -
DURIPP: Deoxyuridine Phosphorylase | Deoxyuridine + phosphate <=> 2-Deoxy-D-ribose 1-phosphate + uracil | cytoplasm | 2.4.2.1, 2.4.2.2, 2.4.2.3, 2.4.2.4 | C7A17_RS12645 | -
HXAND: hypoxanthine dehydrogenase | H2O + Hypoxanthine + NAD+ => H+ + NADH + Xanthine | cytoplasm | 1.17.1.4 | C7A17_RS00340 or C7A17_RS00335 or C7A17_RS00335 | -
IMPD: IMP Dehydrogenase | H2O + IMP + NAD+ => H+ + NADH + Xanthosine 5-phosphate | cytoplasm | 1.1.1.205 | C7A17_RS13485 or C7A17_RS03795 or C7A17_RS04390 | -
GMPS2: GMP Synthase | ATP + L-glutamine + H2O + Xanthosine 5-phosphate => AMP + L-glutamate + GMP + 2 H+ + Diphosphate | cytoplasm | 6.3.5.2 | C7A17_RS03395 | -
GK1: Guanylate Kinase (GMP:ATP) | ATP + GMP <=> ADP + GDP | cytoplasm | 2.7.4.8 | C7A17_RS11750 or C7A17_RS20080 | -
GK2: guanylate kinase (GMPdATP) | dATP + GMP <=> dADP + GDP | cytoplasm | 2.7.4.8 | C7A17_RS20080 or C7A17_RS11750 | -
NDPK8: Nucleoside-Diphosphate Kinase (ATP:dADP) | ATP + dADP <=> ADP + dATP | cytoplasm | 2.7.4.6 | C7A17_RS04490 | -
r0345: ATP:AMP Phosphotransferase Ec:2.7.4.11 | ATP + dAMP(2-) <=> ADP + dADP | cytoplasm | 2.7.4.11 | C7A17_RS04070 | -
NTD9: 5-Nucleotidase (GMP) | GMP + H2O => Guanosine + phosphate | cytoplasm | 3.1.3.5 | C7A17_RS22155 or C7A17_RS16780 | -
NTD10: 5-Nucleotidase (XMP) | H2O + Xanthosine 5-phosphate => phosphate + xanthosine | cytoplasm | 3.1.3.5 | C7A17_RS16780 or C7A17_RS22155 | -
NDPK1: Nucleoside-Diphosphate Kinase (ATP:GDP) | ATP + GDP <=> ADP + GTP | cytoplasm | 2.7.4.6 | C7A17_RS04490 | -
NTD6: 5-Nucleotidase (dAMP) | dAMP(2-) + H2O => 2-deoxyadenosine + phosphate | cytoplasm | 3.1.3.5, 3.1.3.89 | C7A17_RS22155 or C7A17_RS16780 | -
DADA: Deoxyadenosine Deaminase | 2-deoxyadenosine + H2O + H+ => Deoxyinosine + Ammonium | cytoplasm | 3.5.4.4 | C7A17_RS05310 | -
NTD7: 5-Nucleotidase (AMP) | AMP + H2O => Adenosine + phosphate | cytoplasm | 3.1.3.5 | C7A17_RS16780 or C7A17_RS22155 | -
NTD8: 5-Nucleotidase (dGMP) | dGMP + H2O => Deoxyguanosine + phosphate | cytoplasm | 3.1.3.5, 3.1.3.89 | C7A17_RS16780 or C7A17_RS22155 | -
PPGPPDP: guanosine-3,5-bis(diphosphate) 3-diphosphatase | H2O + Guanosine 3,5-bis(diphosphate) => GDP + Diphosphate | cytoplasm | 3.1.7.2 | C7A17_RS11740 or C7A17_RS00565 | -
RNDR1: Ribonucleoside-Diphosphate Reductase (ADP) | ADP + Reduced thioredoxin => dADP + H2O + Oxidized thioredoxin | cytoplasm | 1.17.4.1 | C7A17_RS19235 or C7A17_RS19240 | -
RNDR2: Ribonucleoside-Diphosphate Reductase (GDP) | GDP + Reduced thioredoxin => dGDP + H2O + Oxidized thioredoxin | cytoplasm | 1.17.4.1 | C7A17_RS19235 or C7A17_RS19240 | -
RNDR4: Ribonucleoside-Diphosphate Reductase (UDP) | Reduced thioredoxin + UDP => dUDP + H2O + Oxidized thioredoxin | cytoplasm | 1.17.4.1 | C7A17_RS19235 or C7A17_RS19240 | -
SADT: Sulfate Adenylyltransferase | ATP + H+ + sulfate => 5-adenylyl sulfate(2-) + Diphosphate | cytoplasm | 2.7.7.4 | C7A17_RS05740 or C7A17_RS05735 | -
ADSK: Adenylyl-Sulfate Kinase | 5-adenylyl sulfate(2-) + ATP => ADP + H+ + Phosphoadenosine phosphosulfate | cytoplasm | 2.7.1.25 | C7A17_RS05735 or C7A17_RS21470 | -
TMDS: Thymidylate Synthase | dUMP + 5,10-Methylenetetrahydrofolate => 7,8-Dihydrofolate + dTMP | cytoplasm | 2.1.1.45 | C7A17_RS12745 | -
DTMPK: DTMP Kinase | ATP + dTMP => ADP + dTDP | cytoplasm | 2.7.4.12, 2.7.4.13, 2.7.4.9 | C7A17_RS01405 | -
NDPK4: Nucleoside-Diphosphate Kinase (ATP:dTDP) | ATP + dTDP <=> ADP + dTTP | cytoplasm | 2.7.4.6 | C7A17_RS04490 | -
UMPK: UMP Kinase | ATP + UMP <=> ADP + UDP | cytoplasm | 2.7.4.14, 2.7.4.22, 2.7.4.4 | - | -
CYTDK3: ITPcytidine 5-phosphotransferase | Cytidine + ITP(3-) => CMP + H+ + IDP(3-) | cytoplasm | 2.7.4.14 | C7A17_RS21485 | -
NDPK9: Nucleoside-Diphosphate Kinase (ATP:IDP) | ATP + IDP(3-) <=> ADP + ITP(3-) | cytoplasm | 2.7.4.6 | C7A17_RS04490 | -